EMBL GEMs Syntrophobotulus glycolicus DSM 8271: NAD Metabolism
Organism: Syntrophobotulus glycolicus DSM 8271
5 reactions and 4 genes.
The model file names no subsystems; reactions are grouped by the subsystem or pathway that their identifiers have in BiGG, VMH, KEGG or MetaCyc, so a group may be only a fragment of its pathway.

1. Nicotinate-mononucleotide adenylyltransferase (NADS2), EC 6.3.5.1
   ATP + Deamino-NAD+ + L-Glutamine + H2O => AMP + L-Glutamate + H+ + Nicotinamide adenine dinucleotide + Diphosphate  (cytosol)
   Genes: WP_013625954.1

2. Nicotinamide ribonucleotide phosphohydrolase (NMNHYD), EC 3.1.3.5
   H2O + NMN => Phosphate + N Ribosylnicotinamide C11H15N2O5  (cytosol)
   Genes: WP_013625224.1 or WP_013625348.1

3. Purine nucleoside phosphorylase (PNP), EC 2.4.2.1
   Phosphate + N Ribosylnicotinamide C11H15N2O5 <=> H+ + Nicotinamide + Alpha-D-Ribose 1-phosphate  (cytosol)
   Genes: WP_013625034.1

4. Nicotinate D-ribonucleotide synthase (ATP) (NICRNS), EC 2.7.1.173
   ATP + Nicotinate D-ribonucleoside => ADP + H+ + Nicotinate D-ribonucleotide  (cytosol)
   Genes: WP_013625348.1

5. 5'-nucleotidase (NT5C), EC 3.1.3.5
   H2O + Nicotinate D-ribonucleotide => Phosphate + Nicotinate D-ribonucleoside  (cytosol)
   Genes: WP_013625224.1

Genes: WP_013625954.1, WP_013625348.1, WP_013625224.1, WP_013625034.1